# Multi-process regulation > UPR (Unfolded Protein Response) signalling > IRE1-bZIP60 pathway > bifunctional protein kinase and ribonuclease (IRE1)

Organism: Daucus carota
Source: MapMan bin assignment (PLAZA 5.0)

Genes assigned to this bin (2):
- DCAR_002960
- DCAR_016789

Identifier: 27.11.1.1
Parent bin: Multi-process regulation > UPR (Unfolded Protein Response) signalling > IRE1-bZIP60 pathway
